EMBL GEMs Mycobacterium interjectum type strain ATCC 51457: Methionine Metabolism
Organism: Mycobacterium interjectum type strain ATCC 51457
19 reactions and 15 genes.
The model file names no subsystems; reactions are grouped by the subsystem or pathway that their identifiers have in BiGG, VMH, KEGG or MetaCyc, so a group may be only a fragment of its pathway.

1. Homoserine O trans acetylase, EC 2.3.1.31
   Acetyl-CoA + L-Homoserine <=> Coenzyme A + O Acetyl L homoserine  (cytosol)
   Genes: WP_066907908.1

2. O acetylhomoserine  thiol  lyase, EC 2.5.1.49
   Hydrogen sulfide + O Acetyl L homoserine => Acetate + H+ + L-Homocysteine  (cytosol)
   Genes: WP_066909265.1

3. Adenosylhomocysteinase, EC 3.3.1.1
   S-Adenosyl-L-homocysteine + H2O <=> Adenosine + L-Homocysteine  (cytosol)
   Genes: WP_066908211.1

4. Cystathionine beta synthase, EC 4.2.1.22
   L-Homocysteine + L-Serine => L-Cystathionine + H2O  (cytosol)
   Genes: WP_066915162.1

5. Cystathionine g lyase, EC 4.4.1.1
   L-Cystathionine + H2O => 2-Oxobutanoate + L-Cysteine + Ammonium  (cytosol)
   Genes: WP_066909265.1

6. Metb1, EC 2.5.1.48
   L-Cysteine + O Acetyl L homoserine => Acetate + L-Cystathionine + H+  (cytosol)
   Genes: WP_066909265.1

7. Cystathionine b-lyase, EC 4.4.1.8
   L-Cystathionine + H2O => L-Homocysteine + Ammonium + Pyruvate  (cytosol)
   Genes: WP_066907912.1 or WP_066909265.1 or WP_066913762.1

8. Homocysteine S-methyltransferase, EC 2.1.1.10
   S-Adenosyl-L-methionine + L-Homocysteine => S-Adenosyl-L-homocysteine + H+ + L-Methionine  (cytosol)
   Genes: WP_066917733.1 or WP_084454256.1

9. Methionine adenosyltransferase, EC 2.5.1.6
   ATP + H2O + L-Methionine => S-Adenosyl-L-methionine + Phosphate + Diphosphate  (cytosol)
   Genes: WP_066910475.1

10. Methionine oxidation (spontaneous)
   Hydrogen peroxide + L-Methionine => H2O + L-Methionine Sulfoxide  (cytosol)
   Genes: none (spontaneous)

11. L-methionine-S-oxide reductase, EC 1.8.4.14
   L-Methionine Sulfoxide + Reduced thioredoxin => H2O + L-Methionine + Oxidized thioredoxin  (cytosol)
   Genes: WP_066913922.1 or WP_066917307.1

12. Methionine oxidation 2 (spontaneous)
   Hydrogen peroxide + L-Methionine => H2O + L-methionine-R-sulfoxide  (cytosol)
   Genes: none (spontaneous)

13. L-methionine-R-sulfoxide reductase, EC 1.8.4.14
   L-methionine-R-sulfoxide + Reduced thioredoxin => H2O + L-Methionine + Oxidized thioredoxin  (cytosol)
   Genes: WP_066909969.1 or WP_066913922.1

14. Methionine synthase, EC 2.1.1.13
   5-Methyltetrahydrofolate + L-Homocysteine => H+ + L-Methionine + 5,6,7,8-Tetrahydrofolate  (cytosol)
   Genes: WP_066913303.1

15. METS, EC 2.1.1.13
   5-Methyltetrahydrofolate + L-Homocysteine => L-Methionine + 5,6,7,8-Tetrahydrofolate  (cytosol)
   Genes: WP_066913303.1

16. O-succinylhomoserine lyase (L-cysteine), EC 2.5.1.48
   L-Cysteine + O-Succinyl-L-homoserine => L-Cystathionine + H+ + Succinate  (cytosol)
   Genes: WP_066909265.1 or (WP_066915158.1 and WP_066917591.1)

17. Homoserine O-succinyltransferase, EC 2.3.1.46
   L-Homoserine + Succinyl-CoA => Coenzyme A + O-Succinyl-L-homoserine  (cytosol)

18. O-succinylhomoserine lyase (H2S), EC 2.5.1.48
   Hydrogen sulfide + O-Succinyl-L-homoserine => H+ + L-Homocysteine + Succinate  (cytosol)
   Genes: WP_066909265.1

19. O succinylhomoserine lyase  elimination   reversible, EC 4.2.99.9
   H2O + O-Succinyl-L-homoserine => 2-Oxobutanoate + H+ + Ammonium + Succinate  (cytosol)
   Genes: WP_066909265.1 or (WP_066915158.1 and WP_066917591.1)